Galactose metabolism in Dulcicalothrix desertica PCC 7102

Class: Carbohydrate metabolism. Proteins placed by automatic annotation (unreviewed entries).

Member: UDP-glucose--hexose-1-phosphate uridylyltransferase (EC 2.7.7.12). Genes: DSM106972_061010 (A0A433V7E0)
  alpha-D-galactose 1-phosphate + UDP-alpha-D-glucose = alpha-D-glucose 1-phosphate + UDP-alpha-D-galactose [RHEA:13989]
Member: UDP-glucose 4-epimerase (EC 5.1.3.2). Genes: galE (DSM106972_091170, A0A3S1A7L9), DSM106972_023530 (A0A3S1AQR7), galE (DSM106972_081430, A0A433UXA9), DSM106972_055870 (A0A433VB78)
  UDP-alpha-D-glucose = UDP-alpha-D-galactose [RHEA:22168]
